Methylglyoxal degradation in Pseudomonas saponiphila

Class: Secondary metabolite metabolism. Proteins placed by automatic annotation (unreviewed entries).

Sub-pathway: (R)-lactate from methylglyoxal
Step 1 of 2: lactoylglutathione lyase (EC 4.4.1.5). Genes: SAMN05216178_2705 (A0A1H4N6J0)
  (R)-S-lactoylglutathione = methylglyoxal + glutathione [RHEA:19069]
Step 2 of 2: hydroxyacylglutathione hydrolase (EC 3.1.2.6). Genes: gloB (SAMN05216178_2817, A0A1H4NDX3)
  an S-(2-hydroxyacyl)glutathione + H2O = a 2-hydroxy carboxylate + glutathione + H(+) [RHEA:21864]
